Exchange and demand reactions in Lunatimonas lonarensis AK24
Subsystem of EMBL GEMs Lunatimonas lonarensis AK24, a genome-scale metabolic model of Lunatimonas lonarensis AK24. It holds 144 reactions.

Boundary reactions, extracellular space, both ways: (S)-Propane-1,2-diol; D-Glucose; H2O; 2-Dehydro-D-gluconate; H+; 2-Phosphoglycolate; 3,4-Dihydroxybenzoate; L-Leucine; 3-Methylbutanoic acid; 3-Oxoadipate; 4-Hydroxybenzaldehyde; 4-Hydroxybenzoate; L-Alanine; Chloride; 5-Dehydro-D-gluconate; Dextrin; L-Arabinose; Acetaldehyde; Acetate; Phosphate; Ammonium; L-Malate; D-Alanyl-D-alanine; D-Alanine; Glycine; Cys-Gly; Maltose; Amylose (n=300 repeat units, alpha-1,4-glc); D Arabinose; Fe3+; L-Aspartate; Potassium; L-Proline; Cellobiose; Methanol; R R 2 3 Butanediol; Butanol; Butyrate (n-C4:0); Benzaldehyde; Benzoate; Calcium; Choline sulfate; Citrate; Magnesium; Mn2+; Co2+; Zinc; Succinate; Formate; Oxalate; CO2; Cu2+; O2; L-Glutamate; Cytidine; Decanoate (n-C10:0); Deoxycytidine; D-Lactate; D-Serine; D-Galacturonate; Ethanolamine; Ethanol; H2; Fe2+; L-Fucose; D-Galactose; D-Galactonate; Galactitol; Reduced glutathione; D-Gluconate; D-Glucarate; D-Glucuronate; Beta-1,3/1,4-glucan (Barley, n=6, Glc beta1->3,4 Glc); Beta-1,3/1,4-glucan (Barley, n=4, Glc beta1->3,4 Glc); D-Glyceraldehyde; Glycine betaine; Glycogen (n=1500 repeat units) (glc alpha 1,4/6 glc); Glycerol; Guanine; Carbonic acid; Hydrogen sulfide; 4-Hydroxyphenylacetate; Hexanoate (n-C6:0); Taurine; Isobutyrate; Indole 3 acetaldehyde; L-Idonate; L-Isoleucine; Myo-Inositol; KDO(2)-lipid IV(A); Lactose; KDO(2)-lipid (A); L-Lactate; Laminaribiose; Laminarin (n=30 repeat units, beta -1,3 glc); Maltoheptaose; D-Mannose 6-phosphate; D-Mannose; Melibiose; Molybdate; NMN; Nitrite; N Ribosylnicotinamide C11H15N2O5; Nitrate; Nitric oxide; Uridine; Undecaprenyl diphosphate galactose-rhamnose-mannose-abequose-acetyl; Octanoate (n-C8:0); Phenylacetaldehyde; Phenylacetic acid; Propionate (n-C3:0); Phosphonate; Putrescine; Pyruvate; Sulfate; Urate; L-Valine; Raffinose; Ribitol; Spermidine; Urea; L-Rhamnose; Salmochelin-S4-Fe-III; Salmochelin-S4; D-Sorbitol; Sulfite; Sulfur; D-tartrate; Tetrathionate; Thiamin; Thymidine; Thymine; Toluene; Thiosulfate; Xanthosine; Xylan (12 backbone units, 3 glcur side chain); Xylan (4 backbone units, 1 glcur side chain); Xylan (8 backbone units, 2 glcur side chain); D-Xylose; L-Xylulose.
Boundary reactions, cytosol, leaves the system: 5'-deoxyribose; Bis-molybdopterin guanine dinucleotide; Heme O; Siroheme.